Organism: Corallococcus llansteffanensis. Proteins placed by automatic annotation (unreviewed entries).

Sub-pathway: agmatine from L-arginine
Step 1 of 1: arginine decarboxylase (EC 4.1.1.19). Genes: speA (D7V93_33685, A0A3A8P7W6)
  L-arginine + H(+) = agmatine + CO2 [RHEA:17641]

Pathway: agmatine biosynthesis (amine and polyamine biosynthesis) in Corallococcus llansteffanensis.
